A KEGG organism pathway
Organism: Nitratireductor mangrovi (Prokaryotes > Bacteria > Alphaproteobacteria > Nitratireductor)
Projected from a reference pathway through KEGG orthologs, so not all of it need apply to this organism.

## Genes
  secY (FQ775_04135): preprotein translocase subunit SecY [K03076]
  secE (FQ775_19270): preprotein translocase subunit SecE [K03073]
  secG (FQ775_19920): preprotein translocase subunit SecG [K03075]
  FQ775_01850: protein translocase subunit SecDF [K12257]
  yajC (FQ775_01855): preprotein translocase subunit YajC [K03210]
  yidC (FQ775_12790): membrane protein insertase YidC [K03217]
  secA (FQ775_05265): preprotein translocase subunit SecA [K03070; EC 7.4.2.8]
  secB (FQ775_16515): protein-export chaperone SecB [K03071]
  ffh (FQ775_16290): signal recognition particle protein [K03106; EC 3.6.5.4]
  ffs (FQ775_12980): signal recognition particle sRNA small type [K01983]
  ftsY (FQ775_15710): signal recognition particle-docking protein FtsY [K03110]
  FQ775_01895: twin-arginine translocase TatA/TatE family subunit [K03116]
  tatB (FQ775_01890): twin-arginine translocase subunit TatB [K03117]
  tatC (FQ775_01885): twin-arginine translocase subunit TatC [K03118]
  lepB (FQ775_00210): signal peptidase I [K03100; EC 3.4.21.89]
  FQ775_18335: signal peptidase II [K03101; EC 3.4.23.36]

This pathway is Protein export - Nitratireductor mangrovi.
KEGG pathway niy03060
Class: Genetic Information Processing > Folding, sorting and degradation

The protein export is the active transport of proteins from the cytoplasm to the exterior of the cell, or to the periplasmic compartment in Gram-negative bacteria. The sec dependent pathway is the general protein export system that transports newly synthesized proteins into or across the cell membrane. The translocation channel is formed from a conserved trimeric membrane protein complex, called the Sec61/SecY complex. The twin-arginine translocation (Tat) pathway is another protein transport system that transports folded proteins in bacteria, archaea, and chloroplasts. Many Tat systems comprise three functionally different membrane proteins, TatA, TatB, and TatC, but TatA and TatE seem to have overlapping functions, with TatA having by far the more important role.
